Organism: Leuconostoc litchii. Proteins placed by automatic annotation (unreviewed entries).

Sub-pathway: L-cysteine from L-serine
Step 1 of 2: serine O-acetyltransferase (EC 2.3.1.30). Genes: ESZ47_01255 (A0A6P2CR42)
  L-serine + acetyl-CoA = O-acetyl-L-serine + CoA [RHEA:24560]

Pathway: L-cysteine biosynthesis (amino-acid biosynthesis) in Leuconostoc litchii.
